One subsystem of EMBL GEMs Kushneria aurantia DSM 21353, a genome-scale metabolic model of Kushneria aurantia DSM 21353: 3 reactions and 1 gene.
The model file names no subsystems; reactions are grouped by the subsystem or pathway that their identifiers have in BiGG, VMH, KEGG or MetaCyc, so a group may be only a fragment of its pathway.

- ATP + D Gluconate -> 6-Phospho-D-gluconate + ADP + H+ in the cytosol. Gluconokinase (EC 2.7.1.12), no gene assigned.
- ATP + 2-Inosose -> ADP + Dihydroxyacetone phosphate + 2 H+ + Malonate semialdehyde in the cytosol. Inositol catabolic reactions  lumped, no gene assigned.
- 3 H2O + Alpha L Arabinan -> 3 L-Arabinose in the extracellular space. Alpha N arabinofuranosidase, encoded by WP_026351891.1.

Subsystem: Carbohydrates and related molecules